Organism: Chenopodium quinoa
Source: MapMan bin assignment (MapMan store resource 546)

Genes assigned to this bin (4):
aur62010940-ra, aur62019562-ra, aur62037870-ra, aur62041165-ra

MapMan bin: RNA biosynthesis > transcriptional regulation > transcriptional repression > transcriptional repressor (TIE/SPL)
Identifier: 15.5.51.4
Parent bin: RNA biosynthesis > transcriptional regulation > transcriptional repression
